DNA replication in Flavobacterium terrae

Class: Genetic information processing. Proteins placed by automatic annotation (unreviewed entries).

Member: ribonucleoside-diphosphate reductase (EC 1.17.4.1). Genes: SAMN05444363_0094 (A0A1M6A9R8)
  a 2'-deoxyribonucleoside 5'-diphosphate + [thioredoxin]-disulfide + H2O = a ribonucleoside 5'-diphosphate + [thioredoxin]-dithiol [RHEA:23252]
Other members. Genes: SAMN05444363_0093 (A0A1M6A9T1)
